Molybdopterin biosynthesis in Paracoccus gahaiensis

Class: Cofactor biosynthesis. Proteins placed by automatic annotation (unreviewed entries).

Member: molybdopterin synthase (EC 2.8.1.12). Genes: FA743_03990 (A0A4U0RYE5)
  2 [molybdopterin-synthase sulfur-carrier protein]-C-terminal-Gly-aminoethanethioate + cyclic pyranopterin phosphate + H2O = molybdopterin + 2 [molybdopterin-synthase sulfur-carrier protein]-C-terminal Gly-Gly + 2 H(+) [RHEA:26333]
Member: molybdopterin molybdotransferase (EC 2.10.1.1). Genes: FA743_01185 (A0A4U0RES4)
  adenylyl-molybdopterin + molybdate = Mo-molybdopterin + AMP + H(+) [RHEA:35047]
Member: GTP 3',8-cyclase (EC 4.1.99.22). Genes: moaA (FA743_01110, A0A4U0RZU1)
  GTP + AH2 + S-adenosyl-L-methionine = (8S)-3',8-cyclo-7,8-dihydroguanosine 5'-triphosphate + 5'-deoxyadenosine + L-methionine + A + H(+) [RHEA:49576]
Member: cyclic pyranopterin monophosphate synthase (EC 4.6.1.17). Genes: moaC (FA743_01190, A0A4U0RGV6)
  (8S)-3',8-cyclo-7,8-dihydroguanosine 5'-triphosphate = cyclic pyranopterin phosphate + diphosphate [RHEA:49580]
